L-cysteine biosynthesis in Mycetocola lacteus

Class: Amino-acid biosynthesis. Proteins placed by automatic annotation (unreviewed entries).

Sub-pathway: L-cysteine from L-homocysteine and L-serine
Step 1 of 2: cystathionine beta-synthase (EC 4.2.1.22). Genes: D9V34_16765 (A0A3L7AHH3)
  L-homocysteine + L-serine = L,L-cystathionine + H2O [RHEA:10112]
